# mTOR signaling pathway - Mus musculus (house mouse)
KEGG pathway mmu04150
Organism: Mus musculus (house mouse) (Eukaryotes > Animals > Mammals > Rodents)
Class: Environmental Information Processing > Signal transduction

The mammalian (mechanistic) target of rapamycin (mTOR) is a highly conserved serine/threonine protein kinase, which exists in two complexes termed mTOR complex 1 (mTORC1) and 2 (mTORC2). mTORC1 contains mTOR, Raptor, PRAS40, Deptor, mLST8, Tel2 and Tti1. mTORC1 is activated by the presence of growth factors, amino acids, energy status, stress and oxygen levels to regulate several biological processes, including lipid metabolism, autophagy, protein synthesis and ribosome biogenesis. On the other hand, mTORC2, which consists of mTOR, mSin1, Rictor, Protor, Deptor, mLST8, Tel2 and Tti1, responds to growth factors and controls cytoskeletal organization, metabolism and survival.

Interactions and regulation
* L-Leucine inhibits Sesn2.
* Sesn2 inhibits Sec13 group (Sec13, Mios, Wdr24, Wdr59, Seh1l).
* Sec13 group inhibits Nprl3/Depdc5/Nprl2.
* Nprl3/Depdc5/Nprl2 inhibits Rragb/Rraga.
* Rragb/Rraga binds Rragd/Rragc.
* L-Arginine inhibits Castor1.
* Castor1 inhibits Sec13 group.
* Castor1 binds Castor2.
* Slc7a5 binds Slc3a2.
* AMP activates Prkaa1/Prkaa2.
* Prkaa1/Prkaa2 activates the complex of Tsc2/Tsc1 + Tbc1d7 by phosphorylation.
* Prkaa1/Prkaa2 inhibits Mtor by phosphorylation.
* The complex of Tsc2/Tsc1 + Tbc1d7 inhibits Rheb.
* Rheb activates Mtor.
* Mtor binds Mlst8, Telo2, Rptor and Tti1.
* Mtor activates Clip1, Grb10, Lpin1/Lpin2/Lpin3 and Rps6kb2/Rps6kb1 by phosphorylation.
* Mtor inhibits Ulk1/Ulk2 and Eif4ebp1 by phosphorylation.
* Telo2 binds Tti1.
* Eif4ebp1 inhibits Eif4e/Eif4e1b/Eif4e2.
* Rps6kb2/Rps6kb1 activates Eif4b and Rps6 by phosphorylation.
* The complex of Stk11 + Stradb/Strada + Cab39/Cab39l activates Prkaa1/Prkaa2 by phosphorylation.
* Slc38a9 activates Lamtor3 group (Lamtor3, Lamtor4, Lamtor1, Lamtor5, Lamtor2).
* Lamtor3 group activates the complex of Rragb/Rraga + Rragd/Rragc.
* The complex of Rragb/Rraga + Rragd/Rragc activates Mtor.
* Atp6v1h group (Atp6v1h, Atp6v1b1, Atp6v1a, Atp6v1b2, Atp6v1e1, Atp6v1g3, Atp6v1f, Atp6v1g2, Atp6v1g1, Atp6v1c1, Atp6v1c2, Atp6v1d, Atp6v1e2) activates Lamtor3 group.
* Fnip1/Fnip2 binds Flcn.
* The complex of Flcn + Fnip1/Fnip2 activates the complex of Rragb/Rraga + Rragd/Rragc.
* Skp2 inhibits Rragb/Rraga by ubiquitination.
* Rnf152 inhibits Rragb/Rraga by ubiquitination.
* Wnt8a group (Wnt8a, Wnt9a, Wnt1, Wnt10a, Wnt10b, Wnt11, Wnt9b, Wnt2, Wnt2b, Wnt3, Wnt3a, Wnt4, Wnt5a, Wnt5b, Wnt6, Wnt7a, Wnt7b, Wnt8b, Wnt16) activates the complex of Fzd1 group (Fzd1, Fzd3, Fzd4, Fzd5, Fzd6, Fzd7, Fzd8, Fzd9, Fzd2, Fzd10) + Lrp5/Lrp6.
* The complex of Fzd1 group + Lrp5/Lrp6 activates Dvl1/Dvl2/Dvl3.
* Dvl1/Dvl2/Dvl3 inhibits Gsk3b.
* Gsk3b activates the complex of Tsc2/Tsc1 + Tbc1d7 by phosphorylation.
* Tnf activates Tnfrsf1a.
* Tnfrsf1a activates Ikbkb.
* Ikbkb inhibits the complex of Tsc2/Tsc1 + Tbc1d7 by phosphorylation.
* Fzd1 group binds Lrp5/Lrp6.
* Ddit4 activates the complex of Tsc2/Tsc1 + Tbc1d7.
* Deptor inhibits Mtor.
* Pten inhibits Phosphatidylinositol-3,4,5-trisphosphate by phosphorylation.
* Phosphatidylinositol-3,4,5-trisphosphate activates Pdpk1.
* Pdpk1 activates Akt1/Akt2/Akt3 by phosphorylation.
* Akt1/Akt2/Akt3 activates Chuk.
* Akt1/Akt2/Akt3 inhibits Akt1s1 and the complex of Tsc2/Tsc1 + Tbc1d7 by phosphorylation.
* Akt1s1 inhibits Rptor and Mtor.
* Chuk activates Mtor by phosphorylation.
* Mtor binds Rictor.
* Mtor activates Rhoa/4930544G11Rik, Prkca/Prkcb/Prkcg and Sgk1 by phosphorylation.
* Rictor binds Mapkap1 and Prr5/Prr5l.
* Igf1/Ins1/Ins2 activates Igf1r/Insr.
* Igf1r/Insr activates Grb2 and Irs1.
* Grb2 activates Sos1/Sos2.
* Sos1/Sos2 activates Hras/Kras/Nras.
* Hras/Kras/Nras activates Braf/Raf1.
* Braf/Raf1 activates Map2k1/Map2k2 by phosphorylation.
* Map2k1/Map2k2 activates Mapk1/Mapk3 by phosphorylation.
* Mapk1/Mapk3 activates Rps6ka3 group (Rps6ka3, Rps6ka1, Rps6ka2, Rps6ka6) by phosphorylation.
* Mapk1/Mapk3 inhibits the complex of Tsc2/Tsc1 + Tbc1d7 by phosphorylation.
* Rps6ka3 group inhibits the complex of Tsc2/Tsc1 + Tbc1d7 by phosphorylation.
* Irs1 activates Pik3ca group (Pik3ca, Pik3cd, Pik3r1, Pik3r2, Pik3r3, Pik3cb) by phosphorylation.
* Pik3ca group activates Phosphatidylinositol-3,4,5-trisphosphate.
* Pik3ca group activates Mtor by phosphorylation.
* Grb10 inhibits Igf1r/Insr.
* Rps6kb2/Rps6kb1 inhibits Irs1 by phosphorylation.

Genes
* Prkaa1 (105787): 5'-AMP-activated protein kinase catalytic subunit alpha-1 isoform 1 [K07198; EC 2.7.11.31]
* Prkaa2 (108079): 5'-AMP-activated protein kinase catalytic subunit alpha-2 isoform 1 [K07198; EC 2.7.11.31]
* Atp6v1h (108664): V-type proton ATPase subunit H isoform 1 [K02144]
* Prr5 (109270): proline-rich protein 5 isoform 1 [K20411]
* Braf (109880): serine/threonine-protein kinase B-raf [K04365; EC 2.7.11.1]
* Raf1 (110157): RAF proto-oncogene serine/threonine-protein kinase isoform 1 [K04366; EC 2.7.11.1]
* Sec13 (110379): protein SEC13 homolog [K14004]
* Rps6ka3 (110651): ribosomal protein S6 kinase alpha-3 isoform 1 [K04373; EC 2.7.11.1]
* Atp6v1b1 (110935): V-type proton ATPase subunit B, kidney isoform [K02147]
* Akt1 (11651): RAC-alpha serine/threonine-protein kinase isoform 1 [K04456; EC 2.7.11.1]
* Akt2 (11652): RAC-beta serine/threonine-protein kinase [K04456; EC 2.7.11.1]
* Rhoa (11848): transforming protein RhoA precursor [K04513]
* Atp6v1a (11964): V-type proton ATPase catalytic subunit A isoform 1 [K02145; EC 7.1.2.2]
* Atp6v1b2 (11966): V-type proton ATPase subunit B, brain isoform [K02147]
* Atp6v1e1 (11973): V-type proton ATPase subunit E 1 [K02150]
* Cab39 (12283): calcium-binding protein 39 isoform 1 [K08272]
* Chuk (12675): inhibitor of nuclear factor kappa-B kinase subunit alpha isoform 2 [K04467; EC 2.7.11.10]
* Dvl1 (13542): segment polarity protein dishevelled homolog DVL-1 isoform 1 [K02353]
* Dvl2 (13543): segment polarity protein dishevelled homolog DVL-2 [K02353]
* Dvl3 (13544): segment polarity protein dishevelled homolog DVL-3 isoform 1 [K02353]
* Eif4e (13684): eukaryotic translation initiation factor 4E isoform 1 [K03259]
* Eif4ebp1 (13685): eukaryotic translation initiation factor 4E-binding protein 1 [K07205]
* Lpin1 (14245): phosphatidate phosphatase LPIN1 isoform a [K15728; EC 3.1.3.4]
* Fzd1 (14362): frizzled-1 precursor [K02432]
* Fzd3 (14365): frizzled-3 precursor [K02329]
* Fzd4 (14366): frizzled-4 precursor [K02354]
* Fzd5 (14367): frizzled-5 precursor [K02375]
* Fzd6 (14368): frizzled-6 isoform 1 precursor [K02376]
* Fzd7 (14369): frizzled-7 precursor [K02432]
* Fzd8 (14370): frizzled-8 precursor [K02375]
* Fzd9 (14371): frizzled-9 precursor [K02842]
* Grb10 (14783): growth factor receptor-bound protein 10 isoform 3 [K20064]
* Grb2 (14784): growth factor receptor-bound protein 2 [K04364]
* Hras (15461): GTPase HRas isoform 1 [K02833]
* Igf1 (16000): insulin-like growth factor I isoform 4 preproprotein [K05459]
* Igf1r (16001): insulin-like growth factor 1 receptor precursor [K05087; EC 2.7.10.1]
* Ikbkb (16150): inhibitor of nuclear factor kappa-B kinase subunit beta isoform 1 [K07209; EC 2.7.11.10]
* Ins1 (16333): insulin-1 preproprotein [K04526]
* Ins2 (16334): insulin-2 preproprotein [K04526]
* Insr (16337): insulin receptor isoform A preproprotein [K04527; EC 2.7.10.1]
* Irs1 (16367): insulin receptor substrate 1 [K16172]
* Kras (16653): GTPase KRas isoform 2 [K07827]
* Lrp5 (16973): low-density lipoprotein receptor-related protein 5 precursor [K03068]
* Lrp6 (16974): low-density lipoprotein receptor-related protein 6 precursor [K03068]
* Nprl3 (17168): GATOR1 complex protein NPRL3 isoform 2 [K20406]
* Slc3a2 (17254): amino acid transporter heavy chain SLC3A2 isoform b [K06519]
* Nras (18176): GTPase NRas [K07828]
* Pdpk1 (18607): 3-phosphoinositide-dependent protein kinase 1 isoform A [K06276; EC 2.7.11.1]
* Pik3ca (18706): phosphatidylinositol 4,5-bisphosphate 3-kinase catalytic subunit alpha isoform [K00922; EC 2.7.1.153]
* Pik3cd (18707): phosphatidylinositol 4,5-bisphosphate 3-kinase catalytic subunit delta isoform isoform a [K00922; EC 2.7.1.153]
* Pik3r1 (18708): phosphatidylinositol 3-kinase regulatory subunit alpha isoform 2 [K02649]
* Pik3r2 (18709): phosphatidylinositol 3-kinase regulatory subunit beta isoform 1 [K02649]
* Pik3r3 (18710): phosphatidylinositol 3-kinase regulatory subunit gamma isoform 1 [K02649]
* Prkca (18750): protein kinase C alpha type [K02677; EC 2.7.11.13]
* Prkcb (18751): protein kinase C beta type isoform 2 [K02677, K19662; EC 2.7.11.13, 2.7.11.13]
* Prkcg (18752): protein kinase C gamma type isoform 1 [K19663; EC 2.7.11.13]
* Pten (19211): phosphatidylinositol 3,4,5-trisphosphate 3-phosphatase and dual-specificity protein phosphatase PTEN [K01110; EC 3.1.3.16, 3.1.3.48, 3.1.3.67]
* Rheb (19744): GTP-binding protein Rheb [K07208]
* Rps6 (20104): small ribosomal subunit protein eS6 [K02991]
* Rps6ka1 (20111): ribosomal protein S6 kinase alpha-1 isoform b [K04373; EC 2.7.11.1]
* Rps6ka2 (20112): ribosomal protein S6 kinase alpha-2 [K04373; EC 2.7.11.1]
* Sgk1 (20393): serine/threonine-protein kinase Sgk1 isoform e [K13302; EC 2.7.11.1]
* Slc7a5 (20539): large neutral amino acids transporter small subunit 1 [K13780]
* Sos1 (20662): son of sevenless homolog 1 [K03099]
* Sos2 (20663): son of sevenless homolog 2 [K03099]
* Stk11 (20869): serine/threonine-protein kinase STK11 isoform L [K07298; EC 2.7.11.1]
* Wnt8a (20890): protein Wnt-8a precursor [K00714]
* Gm4796 (216036): 40S ribosomal protein S6-like [K02991]
* Fnip1 (216742): folliculin-interacting protein 1 [K20400]
* Wnt9a (216795): protein Wnt-9a precursor [K01064]
* Flcn (216805): folliculin [K09594]
* Eif4e1b (218268): eukaryotic translation initiation factor 4E type 1B isoform 1 [K03259]
* Tnf (21926): tumor necrosis factor isoform 1 [K03156]
* Tnfrsf1a (21937): tumor necrosis factor receptor superfamily member 1A precursor [K03158]
* Tsc2 (22084): tuberin isoform 2 [K07207]
* Ulk1 (22241): serine/threonine-protein kinase ULK1 isoform 1 [K21357; EC 2.7.11.1]
* Wnt1 (22408): proto-oncogene Wnt-1 precursor [K03209]
* Wnt10a (22409): protein Wnt-10a precursor [K01357]
* Wnt10b (22410): protein Wnt-10b precursor [K01357]
* Wnt11 (22411): protein Wnt-11 isoform a precursor [K01384]
* Wnt9b (22412): protein Wnt-9b precursor [K01064]
* Wnt2 (22413): protein Wnt-2 precursor [K00182]
* Wnt2b (22414): protein Wnt-2b [K00182]
* Wnt3 (22415): proto-oncogene Wnt-3 precursor [K00312]
* Wnt3a (22416): protein Wnt-3a precursor [K00312]
* Wnt4 (22417): protein Wnt-4 precursor [K00408]
* Wnt5a (22418): protein Wnt-5a isoform 1 precursor [K00444]
* Wnt5b (22419): protein Wnt-5b precursor [K00444]
* Wnt6 (22420): protein Wnt-6 precursor [K00445]
* Wnt7a (22421): protein Wnt-7a isoform 1 precursor [K00572]
* Wnt7b (22422): protein Wnt-7b isoform 1 precursor [K00572]
* Wnt8b (22423): protein Wnt-8b precursor [K00714]
* Stradb (227154): STE20-related kinase adapter protein beta [K17532]
* Mapkap1 (227743): target of rapamycin complex 2 subunit MAPKAP1 isoform a [K20410]
* Sesn2 (230784): sestrin-2 [K20394]
* Akt3 (23797): RAC-gamma serine/threonine-protein kinase [K04456; EC 2.7.11.1]
* Rragb (245670): ras-related GTP-binding protein B [K16185]
* Mios (252875): GATOR2 complex protein MIOS [K20407]
* Map2k1 (26395): dual specificity mitogen-activated protein kinase kinase 1 isoform 1 [K04368; EC 2.7.12.2]
* Map2k2 (26396): dual specificity mitogen-activated protein kinase kinase 2 isoform 1 [K04369; EC 2.7.12.2]
* Mapk1 (26413): mitogen-activated protein kinase 1 [K04371; EC 2.7.11.24]
* Mapk3 (26417): mitogen-activated protein kinase 3 [K04371; EC 2.7.11.24]
* Slc38a9 (268706): neutral amino acid transporter 9 [K14995]
* Wdr24 (268933): GATOR2 complex protein WDR24 [K20408]
* Eif4e2 (26987): eukaryotic translation initiation factor 4E type 2 isoform 1 [K03259]
* Skp2 (27401): S-phase kinase-associated protein 2 isoform a [K03875]
* Depdc5 (277854): GATOR1 complex protein DEPDC5 isoform 3 [K20404]
* Ulk2 (29869): serine/threonine-protein kinase ULK2 [K08269; EC 2.7.11.1]
* Wdr59 (319481): GATOR2 complex protein WDR59 isoform 3 [K20409]
* Rnf152 (320311): E3 ubiquitin-protein ligase RNF152 [K15705; EC 2.3.2.27]
* Fnip2 (329679): folliculin-interacting protein 2 isoform 1 [K20401]
* Atp6v1g3 (338375): V-type proton ATPase subunit G 3 [K02152]
* Rragd (52187): ras-related GTP-binding protein D isoform 1 [K16186]
* Rragc (54170): ras-related GTP-binding protein C [K16186]
* Nprl2 (56032): GATOR1 complex protein NPRL2 [K20405]
* Clip1 (56430): CAP-Gly domain-containing linker protein 1 isoform a [K10421]
* Gsk3b (56637): glycogen synthase kinase-3 beta isoform 1 [K03083; EC 2.7.11.26]
* Lamtor3 (56692): ragulator complex protein LAMTOR3 [K04370]
* Mlst8 (56716): target of rapamycin complex subunit LST8 isoform 1 [K08266]
* Mtor (56717): serine/threonine-protein kinase mTOR [K07203; EC 2.7.11.1]
* Fzd2 (57265): frizzled-2 precursor [K02235]
* Rps6kb2 (58988): ribosomal protein S6 kinase beta-2 [K04688; EC 2.7.11.1]
* Lpin2 (64898): phosphatidate phosphatase LPIN2 isoform 2 [K15728; EC 3.1.3.4]
* Lpin3 (64899): phosphatidate phosphatase LPIN3 [K15728; EC 3.1.3.4]
* Tsc1 (64930): hamartin isoform 1 [K07206]
* Lamtor4 (66096): ragulator complex protein LAMTOR4 [K20399]
* Atp6v1f (66144): V-type proton ATPase subunit F [K02151]
* Atp6v1g2 (66237): V-type proton ATPase subunit G 2 isoform 1 [K02152]
* Atp6v1g1 (66290): V-type proton ATPase subunit G 1 [K02152]
* Atp6v1c1 (66335): V-type proton ATPase subunit C 1 [K02148]
* Lamtor1 (66508): ragulator complex protein LAMTOR1 [K20397]
* Tbc1d7 (67046): TBC1 domain family member 7 isoform 1 [K20396]
* Rps6ka6 (67071): ribosomal protein S6 kinase alpha-6 isoform 2 [K04373; EC 2.7.11.1]
* Akt1s1 (67605): proline-rich AKT1 substrate 1 isoform b [K16184]
* 4930544G11Rik (67653): ras homolog gene family, member A-like [K04513]
* Rraga (68441): ras-related GTP-binding protein A [K16185]
* Lamtor5 (68576): ragulator complex protein LAMTOR5 [K16344]
* Atp6v1c2 (68775): V-type proton ATPase subunit C 2 isoform 2 [K02148]
* Cab39l (69008): calcium-binding protein 39-like [K08272]
* Telo2 (71718): telomere length regulation protein TEL2 homolog [K11137]
* Castor1 (71962): cytosolic arginine sensor for mTORC1 subunit 1 [K23080]
* Seh1l (72124): nucleoporin SEH1 isoform a [K14299]
* Strada (72149): STE20-related kinase adapter protein alpha isoform 1 [K08271]
* Prr5l (72446): proline-rich protein 5-like [K20411]
* Rps6kb1 (72508): ribosomal protein S6 kinase beta-1 isoform 1 [K04688; EC 2.7.11.1]
* Atp6v1d (73834): V-type proton ATPase subunit D [K02149]
* Rptor (74370): regulatory-associated protein of mTOR isoform 2 [K07204]
* Ddit4 (74747): DNA damage-inducible transcript 4 protein [K08270]
* Pik3cb (74769): phosphatidylinositol 4,5-bisphosphate 3-kinase catalytic subunit beta isoform [K00922; EC 2.7.1.153]
* Atp6v1e2 (74915): V-type proton ATPase subunit E 2 [K02150]
* Tti1 (75425): TELO2-interacting protein 1 homolog [K20403]
* Eif4b (75705): eukaryotic translation initiation factor 4B [K03258]
* Rictor (78757): rapamycin-insensitive companion of mTOR [K08267]
* Castor2 (80909): cytosolic arginine sensor for mTORC1 subunit 2 [K23081]
* Lamtor2 (83409): ragulator complex protein LAMTOR2 isoform 1 [K20398]
* Wnt16 (93735): protein Wnt-16 precursor [K01558]
* Fzd10 (93897): frizzled-10 precursor [K02842]
* Deptor (97998): DEP domain-containing mTOR-interacting protein isoform a [K20402]
